(S)-allantoin degradation in Paraburkholderia aromaticivorans

Class: Nitrogen metabolism. Proteins placed by automatic annotation (unreviewed entries).

Sub-pathway: (S)-ureidoglycolate from allantoate (aminidohydrolase route)
Step 1 of 1: allantoicase (EC 3.5.3.4). Genes: alc (CJU94_08020, A0A248VI84), alc (CJU94_13690, A0A248VJS2)
  allantoate + H2O = (S)-ureidoglycolate + urea [RHEA:11016]

Not placed at a step:
Member: ureidoglycolate lyase (EC 4.3.2.3). Genes: allA (CJU94_08025, A0A248VGN2), allA (CJU94_13695, A0A248VJA5)
  (S)-ureidoglycolate = urea + glyoxylate [RHEA:11304]
